MapMan bin: Secondary metabolism > betaines > glycinebetaine biosynthesis > choline monooxygenase
Species: Lupinus albus
Database: MapMan bin assignment (PLAZA 5.0)
Identifier: 9.3.1.1
Parent bin: Secondary metabolism > betaines > glycinebetaine biosynthesis

Genes assigned to this bin (1):
- Lalb_Chr07g0180731
